Pyruvate fermentation to lactate in Fontibacillus phaseoli

Class: Fermentation. Proteins placed by automatic annotation (unreviewed entries).

Sub-pathway: (S)-lactate from pyruvate
Step 1 of 1: L-lactate dehydrogenase (EC 1.1.1.27). Genes: ldh (DFP94_104296, A0A369BE67), ldh (DFP94_1011201, A0A369BPQ7)
  (S)-lactate + NAD(+) = pyruvate + NADH + H(+) [RHEA:23444]
